Proteasome - Aristolochia californica
KEGG pathway acak03050
Organism: Aristolochia californica (Eukaryotes > Plants > other Core angiosperms > Birthwort family)
Derived from the reference map by orthology, which does not show that the pathway is active here.
Only part of this genome's gene assignments is listed here.
Class: Genetic Information Processing > Folding, sorting and degradation

The proteasome is a protein-destroying apparatus involved in many essential cellular functions, such as regulation of cell cycle, cell differentiation, signal transduction pathways, antigen processing for appropriate immune responses, stress signaling, inflammatory responses, and apoptosis. It is capable of degrading a variety of cellular proteins in a rapid and timely fashion and most substrate proteins are modified by ubiquitin before their degradation by the proteasome. The proteasome is a large protein complex consisting of a proteolytic core called the 20S particle and ancillary factors that regulate its activity in various ways. The most common form is the 26S proteasome containing one 20S core particle and two 19S regulatory particles that enable the proteasome to degrade ubiquitinated proteins by an ATP-dependent mechanism. Another form is the immunoproteasome containing two 11S regulatory particles, PA28 alpha and PA28 beta, which are induced by interferon gamma under the conditions of intensified immune response. Other regulatory particles include PA28 gamma and PA200. Although PA28 gamma also belongs to a family of activators of the 20S proteasome, it is localized within the nucleus and forms a homoheptamer. PA28 gamma has been implicated in the regulation of cell cycle progression and apoptosis. PA200 has been identified as a large nuclear protein that stimulates proteasomal hydrolysis of peptides.

Genes:
  137936368: proteasome subunit alpha type-1-A-like [K02725; EC 3.4.25.1]
  137958427: proteasome subunit alpha type-5 [K02729; EC 3.4.25.1]
  137959825: 20S proteasome subunit alpha 1 [K02730; EC 3.4.25.1]
  137938789: proteasome subunit alpha type-7-like [K02731; EC 3.4.25.1]
  137955827: proteasome subunit beta type-1-like isoform X1 [K02732; EC 3.4.25.1]
  137943960: 20S proteasome subunit beta 7 [K02736; EC 3.4.25.1]
  137940441: proteasome subunit beta type-5-like [K02737; EC 3.4.25.1]
  137944323: 26S proteasome regulatory subunit N1 [K03028]
  137962543: 26S proteasome non-ATPase regulatory subunit 14 homolog [K03030]
  137953003: 26S proteasome non-ATPase regulatory subunit 8 homolog A-like [K03031]
  137952155: 26S proteasome non-ATPase regulatory subunit 1 homolog A-like [K03032]
  137952539: 26S proteasome non-ATPase regulatory subunit 1 homolog A-like [K03032]
  137956469: probable 26S proteasome non-ATPase regulatory subunit 3 [K03033]
  137948792: 26S proteasome non-ATPase regulatory subunit 13 homolog B-like [K03039]
  137945572: 26S proteasome regulatory subunit 7-like [K03061]
  137958743: 26S proteasome regulatory subunit 7 [K03061]
  137959503: 26S proteasome regulatory subunit 7-like [K03061]
  137945629: 26S proteasome regulatory subunit 4 homolog B-like [K03062]
  137955027: 26S proteasome regulatory subunit 4 homolog [K03062]
  137966444: 26S proteasome regulatory subunit 6B homolog [K03063]
  137936685: 26S proteasome regulatory subunit S10B homolog B [K03064]
  137940377: 26S proteasome regulatory subunit S10B homolog B-like [K03064]
  137955317: 26S proteasome regulatory subunit T5 [K03065]
  137945966: 26S proteasome regulatory subunit N4 [K06693]
  137937881: proteasome activator subunit 4 [K06699]
  137966049: proteasome inhibitor subunit 1 (PI31) [K06700]
  137934370: 26 proteasome complex subunit DSS1 [K10881]
